MapMan bin: DNA damage response > base excision repair (BER) > bifunctional glycosylase-lyase and endonuclease (NTH)
Species: Lupinus albus
Database: MapMan bin assignment (PLAZA 5.0)
Identifier: 14.5.11
Parent bin: DNA damage response > base excision repair (BER)

Genes assigned to this bin (1):
- Lalb_Chr01g0003211
